Acetoin degradation in Kitasatospora viridis

Class: Ketone degradation. Proteins placed by automatic annotation (unreviewed entries).

Other members. Genes: FHX73_113182 (A0A561UJ20)
